Organism: Zea mays Oh43
Source: MaizeGDB_E2P2_Oh43 E2P2 pathway table (computationally predicted pathway/genome database)

Reactions in order:
1. H+ + H2O + 2'-deoxycytidine => 2'-deoxyuridine + ammonium (EC 3.5.4.5)
   enzyme: cytidine deaminase, encoded by Zm00039ab156880, Zm00039ab369440
2. 2'-deoxyuridine + ATP => H+ + dUMP + ADP (EC 2.7.1.145, 2.7.1.21)
   no enzyme is linked to this step in the database
3. a 5,10-methylenetetrahydrofolate + dUMP => dTMP + a 7,8-dihydrofolate (EC 2.1.1.45)
   enzyme: thymidylate synthase, encoded by Zm00039ab027620, Zm00039ab113300, Zm00039ab171730, Zm00039ab182040
4. thymidine + ATP => H+ + dTMP + ADP (EC 2.7.1.145, 2.7.1.21)
   no enzyme is linked to this step in the database
5. 2'-deoxycytidine + a nucleoside triphosphate => dCMP + a nucleoside diphosphate + H+ (EC 2.7.1.74)
   enzyme: deoxycytidine kinase, encoded by Zm00039ab147760, Zm00039ab356240
   follows step 1

Genes (8): Zm00039ab156880, Zm00039ab369440, Zm00039ab027620, Zm00039ab113300, Zm00039ab171730, Zm00039ab182040, Zm00039ab147760, Zm00039ab356240

The pathway described above is: pyrimidine deoxyribonucleosides salvage

Identifier: PWY-7199
Pathway class: Pyrimidine Nucleotide Salvage
Linked pathways: dTMP -> pyrimidine deoxyribonucleotide phosphorylation; dCMP -> pyrimidine deoxyribonucleotide phosphorylation
Evidence in the reference record: computational

Summary (from the reference record of this pathway):
General Background Deoxyribonucleotides are synthesised de novo at the diphosphate level through reduction of the 2’-hydroxyl group of the corresponding ribonucleotides (see pyrimidine deoxyribonucleotides de novo biosynthesis I). This reduction is mediated by the key enzyme ribonucleoside-diphosphate reductase. The de novo synthesis of ribonucleotides is very expensive, and organisms have adapted to salvage potential precursors from their environment. Since nucleotides can not be imported into the cell due to the negative charge of the phosphate groups, salvage is limited to free bases and nucleosides. Salvage is very important for many types of organisms and cells. It has been shown that in quiescent or terminally differentiated mammalian cells, resting in the G0 phase, ribonucleotide reductase is not produced due to a block during transcription and the cells rely on salvage for deoxyribonucleotides for DNA repair [PMID 3044582, 1696835]. Similarly, the salvage pathway is the sole provider of deoxyribonucleotides to be used in DNA repair or mitochondrial DNA replication in G1 cells. Studies with the plant Arabidopsis thaliana showed that uracil salvage is necessary for early development [PMID 19563437] and that uridine salvage plays a crucial role in photoassimilate allocation and partioning [PMID 21828290]. The deoxyribonucleosides enter through the cell membrane by facilitated diffusion via a low affinity, high capacity, non-concentrative nucleoside carrier protein with a wide specificity, possessed by almost all animal cells [PMID 3048401]. The next step in the salvage pathway is the phosphorylation of the nucleosides to monophosphates. Once phosphorylation occurs, the nucleotides are trapped intracellularly due to their negative charge. About This Pathway Deoxyribonucleoside kinases salvage deoxyribonucleosides by phosphorylating them at the 5' position. The key enzymes in the salvage of pyrimidine deoxyribonucleosides are thymidine kinase (EC 2.7.1.21) (which also phosphorylates deoxyuridine) and deoxycytidine kinase (EC 2.7.1.74). This salvage pathway is well characterized in bacteria [PMID 402352], mammals [PMID 7494863], and plants [PMID 22897443]. Mammalian cells contain both of these kinases. In humans deoxycytidine kinase is encoded by the DCK gene, while two isozymes, encoded by TK1 and TK2, catalyze thymidine kinase activity [PMID 6281270, 8380161]. Arabidopsis thaliana posseses two thymidine kinase genes (TK1a and TK1b), and a broad substrate range deoxynucleoside kinase encoded by a single DNK gene that can phosphorylate both 2'-deoxyuridine and 2'-deoxycytidine [PMID 22897443]. Most eubacteria also employ this salvage pathway. However, some organisms, including Escherichia coli and Salmonella enterica enterica serovar Typhi, lack the enzyme that phosphorylates deoxycytidine. The yeast Saccharomyces cerevisiae does not have any deoxyribonucleoside kinases, and thus does not possess this pathway. In addition to these two kinases, the pathway also shows how 2'-deoxycytidine can be salvaged for the synthesis of deoxythymidine nucleotides. This is enabled by deamination to 2'-deoxyuridine, followed by phosphorylation by thymidine kinase to form dUMP. The latter can be converted directly to dTMP by the action of thymidylate synthase (EC 2.1.1.45).
